A KEGG organism pathway
Organism: Paenibacillus lentus (Prokaryotes > Bacteria > Bacilli > Paenibacillus)
Derived from the reference map by orthology, which does not show that the pathway is active here.

[Reactions]
Dolichyl phosphate D-mannose + [Protein]-L-serine => (Man)1 (Ser/Thr)1. Dolichyl phosphate D-mannose + [Protein]-L-serine <=> Dolichyl phosphate + G13027 (R07620, EC 2.4.1.109). Catalysed by dolichyl-phosphate-mannose-protein mannosyltransferase: EIM92_23475.

This pathway is Mannose type O-glycan biosynthesis - Paenibacillus lentus.
KEGG pathway plen00515
Class: Metabolism > Glycan biosynthesis and metabolism
